Solute transport > carrier-mediated transport > DMT superfamily
Digitaria exilis, MapMan bin assignment (PLAZA 5.0)

Identifier: 24.2.1
Parent bin: Solute transport > carrier-mediated transport
Child terms with annotated genes: Solute transport > carrier-mediated transport > DMT superfamily > NST-TPT group (63); Solute transport > carrier-mediated transport > DMT superfamily > nucleobase cation transporter (UPS) (23); Solute transport > carrier-mediated transport > DMT superfamily > glutathione transporter (CLT) (5); Solute transport > carrier-mediated transport > DMT superfamily > solute transporter (NIPA) (21); Solute transport > carrier-mediated transport > DMT superfamily > solute transporter (UmamiT) (158); Solute transport > carrier-mediated transport > DMT superfamily > organic cation transporter (PUP) (28); Solute transport > carrier-mediated transport > DMT superfamily > solute transporter (TPPT) (6)

Solute transport > carrier-mediated transport > DMT superfamily > NST-TPT group (63):
- Dexi1A01G0017990
- Dexi1A01G0019760
- Dexi1A01G0020980
- Dexi1B01G0016810
- Dexi1B01G0018460
- Dexi1B01G0019580
- Dexi2A01G0014340
- Dexi2A01G0028410
- Dexi2A01G0031290
- Dexi2A01G0037550
- Dexi2B01G0013330
- Dexi2B01G0027230
- Dexi2B01G0030180
- Dexi2B01G0036570
- Dexi3A01G0002200
- Dexi3A01G0006840
- Dexi3A01G0009160
- Dexi3A01G0009610
- Dexi3A01G0012980
- Dexi3B01G0002220
- Dexi3B01G0006830
- Dexi3B01G0009270
- Dexi3B01G0009720
- Dexi3B01G0013260
- Dexi4A01G0006570
- Dexi4A01G0016300
- Dexi4B01G0004190
- Dexi4B01G0016090
- Dexi5A01G0000310
- Dexi5A01G0035470
- Dexi5B01G0000300
- Dexi5B01G0005170
- Dexi5B01G0035470
- Dexi6A01G0000450
- Dexi6A01G0005710
- Dexi6A01G0006160
- Dexi6A01G0009610
- Dexi6A01G0011450
- Dexi6B01G0000270
- Dexi6B01G0005320
- Dexi6B01G0005610
- Dexi6B01G0008420
- Dexi6B01G0009510
- Dexi6B01G0010110
- Dexi7A01G0024140
- Dexi7B01G0011600
- Dexi7B01G0024700
- Dexi8A01G0001750
- Dexi8B01G0001630
- Dexi9A01G0020420
- Dexi9A01G0037640
- Dexi9A01G0038960
- Dexi9A01G0043010
- Dexi9A01G0048990
- Dexi9B01G0019960
- Dexi9B01G0023170
- Dexi9B01G0036580
- Dexi9B01G0037940
- Dexi9B01G0037950
- Dexi9B01G0048450
- DexiUA01G0002670
- DexiUA01G0011280
- DexiUA01G0020850

Solute transport > carrier-mediated transport > DMT superfamily > nucleobase cation transporter (UPS) (23):
Dexi3A01G0030560 Dexi3B01G0031830 Dexi3A01G0030590 Dexi3B01G0032000 Dexi3A01G0030580 Dexi3B01G0031930 Dexi3A01G0030540 Dexi3B01G0031920 Dexi3A01G0030570 Dexi8B01G0009100 Dexi3B01G0031950 Dexi3B01G0031940 Dexi3B01G0031970 Dexi3B01G0031960 Dexi3A01G0030470 Dexi8B01G0009090 Dexi3B01G0031910 Dexi3B01G0031980 Dexi3A01G0030550 Dexi3A01G0030530 Dexi8A01G0010150 Dexi8A01G0010160 Dexi9B01G0022340

Solute transport > carrier-mediated transport > DMT superfamily > glutathione transporter (CLT) (5):
Dexi3A01G0030940, Dexi3B01G0032410, Dexi5A01G0039190, Dexi5B01G0038910, Dexi9B01G0043410

Solute transport > carrier-mediated transport > DMT superfamily > solute transporter (NIPA) (21):
- Dexi1A01G0014480
- Dexi1A01G0015400
- Dexi1B01G0013610
- Dexi1B01G0014450
- Dexi3A01G0019140
- Dexi3A01G0023000
- Dexi3A01G0023470
- Dexi3B01G0019590
- Dexi3B01G0023730
- Dexi3B01G0024150
- Dexi4A01G0023480
- Dexi5A01G0024770
- Dexi5A01G0033850
- Dexi5A01G0034470
- Dexi5B01G0024990
- Dexi5B01G0034000
- Dexi5B01G0034540
- Dexi7A01G0024280
- Dexi7B01G0024800
- Dexi8A01G0006270
- Dexi8B01G0005400

Solute transport > carrier-mediated transport > DMT superfamily > solute transporter (UmamiT) (158):
Dexi1A01G0024450, Dexi8A01G0007470, Dexi2A01G0018010, Dexi7B01G0024490, Dexi3A01G0008190, Dexi3B01G0008230, Dexi5B01G0014120, Dexi4A01G0000370, Dexi4B01G0000640, Dexi9A01G0024300, Dexi1B01G0000980, Dexi5A01G0013970, Dexi2B01G0010200, DexiUA01G0002470, Dexi1A01G0000510, Dexi9B01G0039890, Dexi9B01G0032540, Dexi2A01G0018080, Dexi1B01G0000370, Dexi1B01G0027350, Dexi9B01G0032550, Dexi8A01G0007740, Dexi9B01G0023850, Dexi9B01G0039820, Dexi7A01G0001260,
Dexi2B01G0027270, Dexi2A01G0014290, Dexi3B01G0008260, Dexi6B01G0020450, Dexi5A01G0017070, Dexi3B01G0008270, Dexi9B01G0039910, Dexi4B01G0017720, Dexi9B01G0046400, Dexi9B01G0042410, Dexi4B01G0000510, Dexi4A01G0007690, Dexi7B01G0004940, Dexi2A01G0018060, Dexi2A01G0018050, Dexi9A01G0033760, Dexi8A01G0010270, Dexi2B01G0010190, DexiUA01G0013130, Dexi3B01G0008290, Dexi9B01G0039900, Dexi2A01G0010830, Dexi9A01G0033750, Dexi2B01G0013270, Dexi9B01G0032560,
Dexi2B01G0010210, Dexi3B01G0008280, Dexi7A01G0023920, Dexi9B01G0032530, DexiUA01G0020140, DexiUA01G0009440, DexiUA01G0018120, DexiUA01G0023070, Dexi8B01G0006720, Dexi4A01G0000450, Dexi9A01G0040780, Dexi1B01G0000400, Dexi5B01G0017410, Dexi2A01G0014280, Dexi9A01G0040810, Dexi2B01G0010160, Dexi7B01G0020190, Dexi5A01G0029950, Dexi4B01G0022560, Dexi9A01G0047010, Dexi2A01G0018070, Dexi9B01G0021500, Dexi3B01G0024770, Dexi9A01G0033720, Dexi2A01G0026820,
Dexi5A01G0009200, Dexi9B01G0019140, Dexi1A01G0028120, Dexi9A01G0019540, Dexi2A01G0032310, Dexi4B01G0000630, Dexi6A01G0021440, Dexi9B01G0039830, Dexi3A01G0030030, Dexi9A01G0032290, Dexi4B01G0008010, Dexi4A01G0000470, Dexi7A01G0003980, Dexi4A01G0023050, Dexi9A01G0026710, Dexi1A01G0000480, Dexi4A01G0018130, Dexi2B01G0016990, Dexi3B01G0008240, Dexi3A01G0008240, DexiUA01G0023080, Dexi4A01G0000540, Dexi2B01G0016980, Dexi4B01G0000520, Dexi9A01G0040700,
Dexi3A01G0008210, Dexi3B01G0008250, Dexi2B01G0013280, Dexi2A01G0010850, Dexi8B01G0006480, Dexi2B01G0016960, Dexi7A01G0003990, Dexi3A01G0008220, Dexi6B01G0004270, Dexi2B01G0016950, Dexi7B01G0002170, Dexi4A01G0010260, Dexi7A01G0006270, Dexi2A01G0010860, Dexi2A01G0028440, Dexi5B01G0030260, Dexi3A01G0008200, Dexi9A01G0033690, Dexi4B01G0010600, Dexi2B01G0027280, Dexi3B01G0020690, Dexi2A01G0028450, Dexi7A01G0019380, Dexi2A01G0010820, Dexi9B01G0042400,
Dexi8A01G0007750, Dexi9B01G0025590, Dexi9B01G0032520, Dexi2B01G0031090, Dexi1B01G0000410, Dexi8B01G0009210, Dexi3A01G0008230, Dexi9B01G0031050, Dexi5B01G0009640, Dexi8A01G0009160, Dexi9A01G0040790, Dexi9B01G0012600, Dexi9A01G0033710, Dexi3A01G0024070, Dexi2B01G0016970, Dexi2B01G0025470, Dexi2A01G0018020, Dexi4B01G0000430, Dexi4A01G0000460, Dexi3A01G0020070, Dexi1A01G0001050, Dexi2A01G0010870, Dexi2B01G0016940, Dexi1A01G0024460, Dexi7B01G0007200,
Dexi9A01G0015810, Dexi4A01G0000530, Dexi2A01G0018040, Dexi7B01G0004950, Dexi7A01G0004000, Dexi2B01G0013260, Dexi9A01G0022090, Dexi2B01G0010170

Solute transport > carrier-mediated transport > DMT superfamily > organic cation transporter (PUP) (28):
- Dexi1A01G0007390
- Dexi1B01G0007200
- Dexi1B01G0022700
- Dexi2A01G0020140
- Dexi2A01G0020150
- Dexi2A01G0020160
- Dexi2B01G0018960
- Dexi2B01G0018970
- Dexi2B01G0018980
- Dexi2B01G0018990
- Dexi2B01G0024380
- Dexi6A01G0006820
- Dexi6A01G0006860
- Dexi7A01G0009960
- Dexi7A01G0016990
- Dexi7A01G0017000
- Dexi7B01G0009760
- Dexi7B01G0010860
- Dexi7B01G0017610
- Dexi7B01G0017620
- Dexi9A01G0044770
- Dexi9A01G0044780
- Dexi9B01G0044080
- Dexi9B01G0044090
- Dexi9B01G0044100
- Dexi9B01G0044120
- DexiUA01G0007150
- DexiUA01G0022780

Solute transport > carrier-mediated transport > DMT superfamily > solute transporter (TPPT) (6):
- Dexi4A01G0021080
- Dexi3A01G0022390
- Dexi4B01G0020520
- Dexi3B01G0023120
- Dexi7A01G0020920
- DexiUA01G0003160
